# Protein homeostasis > proteolysis > metallopeptidase activities > aminopeptidase activities > M1-class neutral/aromatic-hydroxyl amino acid aminopeptidase

Organism: Brassica napus
Source: MapMan bin assignment (PLAZA 5.0)

Genes assigned to this bin (12):
A01p05110, A02p02010, A06p04610, A06p21950, A08p17780, A10p24750, C01p05590, C02p06220, C03p86830, C04p29680, C06p02710, C09p63580

Identifier: 19.4.5.6.5
Parent bin: Protein homeostasis > proteolysis > metallopeptidase activities > aminopeptidase activities
